A KEGG organism pathway
Organism: Leptosomus discolor (cuckoo roller) (Eukaryotes > Animals > Birds > other Telluraves)
The steps and any description are KEGG's general ones. This genome's genes are matched to them by orthology.

Interactions and regulation (reference wiring, genes placed by orthology)
* Key: -> activation, -| inhibition, => induced expression, =| repressed expression, --- binding, -+- dissociation, ..> indirect effect, -/- lost interaction, ... state change.
* Erastin -| SLC7A11/104354139 [SLC7A11]
* Sorafenib (USAN/INN) -| SLC7A11/104354139 [SLC7A11]
* L-Glutamate -| SLC7A11/104354139 [SLC7A11]
* Sulfasalazine (USP/INN) -| SLC7A11/104354139 [SLC7A11]
* Fe3+ --- TF
* TF --- TFRC
* TFRC --- TF
* VDAC2/VDAC3 -> Hydroxyl radical/Hydrogen peroxide (indirect effect)
* CYBB -> Hydroxyl radical/Hydrogen peroxide (indirect effect)
* Fe3+ --- FTH1
* NCOA4 --- FTH1

Genes
* SLC7A11 (104343156): cystine/glutamate transporter [K13869]
* 104354139: cystine/glutamate transporter-like [K13869]
* GCLC (104349811): glutamate--cysteine ligase catalytic subunit [K11204; EC 6.3.2.2]
* GCLM (104351267): glutamate--cysteine ligase regulatory subunit [K11205]
* GSS (104353779): glutathione synthetase [K21456; EC 6.3.2.3]
* ACSL5 (104342388): long-chain-fatty-acid--CoA ligase 5 isoform X1 [K01897; EC 6.2.1.3]
* ACSL3 (104339767): long-chain-fatty-acid--CoA ligase 3-like [K01897; EC 6.2.1.3]
* ACSL1 (104348389): long-chain-fatty-acid--CoA ligase 1 isoform X1 [K01897; EC 6.2.1.3]
* ACSL6 (104348581): long-chain-fatty-acid--CoA ligase 6 isoform X1 [K01897; EC 6.2.1.3]
* ACSL4 (104340427): long-chain-fatty-acid--CoA ligase 4 isoform X1 [K01897; EC 6.2.1.3]
* LPCAT3 (104340969): lysophospholipid acyltransferase 5 [K13515; EC 2.3.1.23, 2.3.1.-]
* SAT1 (104341234): diamine acetyltransferase 1 [K00657; EC 2.3.1.57]
* TF (104345186): ovotransferrin-like [K14736]
* TFRC (104340142): transferrin receptor protein 1 [K06503]
* STEAP3 (104340871): metalloreductase STEAP3 isoform X1 [K10142; EC 1.16.1.-]
* SLC39A8 (104339836): zinc transporter ZIP8 [K14714]
* SLC39A14 (104349263): zinc transporter ZIP14 [K14720]
* SLC40A1 (104352606): solute carrier family 40 member 1 [K14685]
* CP (104343044): ceruloplasmin [K13624; EC 1.16.3.1]
* FTH1 (104341412): ferritin heavy chain [K00522; EC 1.16.3.1]
* MAP1LC3B (104351103): microtubule-associated proteins 1A/1B light chain 3B [K10435]
* MAP1LC3A (104341980): microtubule-associated proteins 1A/1B light chain 3A [K10435]
* MAP1LC3C (104343540): microtubule-associated proteins 1A/1B light chain 3C [K10435]
* 104340727: microtubule-associated proteins 1A/1B light chain 3C-like [K10435]
* ATG5 (104348770): autophagy protein 5 [K08339]
* ATG7 (104349877): ubiquitin-like modifier-activating enzyme ATG7 [K08337]
* NCOA4 (104348628): nuclear receptor coactivator 4 [K09289]
* PRNP (104352493): major prion protein homolog [K05634]
* HMOX1 (104342743): heme oxygenase 1 [K00510; EC 1.14.14.18]
* VDAC2 (104341654): voltage-dependent anion-selective channel protein 2 isoform X1 [K15040]
* VDAC3 (104341608): voltage-dependent anion-selective channel protein 3 isoform X1 [K15041]
* CYBB (104343027): cytochrome b-245 heavy chain [K21421; EC 1.-.-.-]

The pathway described above: Ferroptosis - Leptosomus discolor (cuckoo roller)
KEGG pathway ldi04216
Class: Cellular Processes > Cell growth and death
